Organism: Solanum tuberosum
Source: MapMan bin assignment (Mercator4 v7, UniTato)

Genes assigned to this bin (1):
- Soltu.DM.04G037510

MapMan bin: Protein homeostasis > ubiquitin-proteasome system > ubiquitin-fold protein conjugation > CULLIN-based E3 ubiquitin ligase activities > CUL4-based E3 ubiquitin ligase complexes > DCAF substrate adaptor component activities > substrate adaptor *(DWA2)
Identifier: 19.2.2.12.5.3.5
Parent bin: Protein homeostasis > ubiquitin-proteasome system > ubiquitin-fold protein conjugation > CULLIN-based E3 ubiquitin ligase activities > CUL4-based E3 ubiquitin ligase complexes > DCAF substrate adaptor component activities
